A KEGG organism pathway
Organism: Candidatus Kinetoplastidibacterium kentomonadis (Prokaryotes > Bacteria > Betaproteobacteria > Kinetoplastidibacterium)
Projected from a reference pathway through KEGG orthologs, so not all of it need apply to this organism.

[Reactions]
- L-Methionine => S-Adenosyl-L-methionine. Orthophosphate + Diphosphate + S-Adenosyl-L-methionine <=> ATP + L-Methionine + H2O (R00177, EC 2.5.1.6). Catalysed by S-adenosylmethionine synthetase: metK (CKSOR_00648).
- 3-Dehydroshikimate => 3,5-Dehydroshikimate. 3-Dehydroshikimate + NADP+ <=> 3,5-Dehydroshikimate + NADPH + H+ (R12885, EC 1.1.1.25). Catalysed by shikimate dehydrogenase: aroE (CKSOR_00599).

Name of this pathway: Biosynthesis of various plant secondary metabolites - Candidatus Kinetoplastidibacterium kentomonadis
KEGG pathway kso00999
Class: Metabolism > Biosynthesis of other secondary metabolites
